# MIRBASE_MIR8730

Organism: Gossypium raimondii
Source: PlantGSEA

Predicted targets of miR8730

Genes (5):
Gorai.004G176800, Gorai.004G180300, Gorai.009G277500, Gorai.009G393000, Gorai.013G152600
